Organism: Brassica rapa
Source: MapMan bin assignment (PLAZA 5.0)

Genes assigned to this bin (2):
- BraA07t28432Z
- BraA03t13619Z

MapMan bin: Protein homeostasis > ubiquitin-proteasome system > 26S proteasome > 20S core particle > alpha-type components > component alpha type-1
Identifier: 19.2.5.1.1.1
Parent bin: Protein homeostasis > ubiquitin-proteasome system > 26S proteasome > 20S core particle > alpha-type components
